Organism: Marine Group I thaumarchaeote. Proteins placed by automatic annotation (unreviewed entries).

Sub-pathway: NAD(+) from deamido-NAD(+) (ammonia route)
Step 1 of 1: NAD(+) synthase (EC 6.3.1.5). Genes: nadE (HX834_06410, A0A7K4N0M5)
  deamido-NAD(+) + NH4(+) + ATP = AMP + diphosphate + NAD(+) + H(+) [RHEA:21188]

Sub-pathway: NAD(+) from nicotinamide D-ribonucleotide
Step 1 of 1: nicotinamide-nucleotide adenylyltransferase (EC 2.7.7.1). Genes: HX834_03700 (A0A7K4MYW7)
  beta-nicotinamide D-ribonucleotide + ATP + H(+) = diphosphate + NAD(+) [RHEA:21360]

Sub-pathway: iminoaspartate from L-aspartate (dehydrogenase route)
Step 1 of 1: aspartate dehydrogenase (EC 1.4.1.21). Genes: nadX (HX834_04715, A0A7K4N017)
  L-aspartate + NAD(+) + H2O = oxaloacetate + NH4(+) + NADH + H(+) [RHEA:11788]
  L-aspartate + NADP(+) + H2O = oxaloacetate + NH4(+) + NADPH + H(+) [RHEA:11784]

Sub-pathway: quinolinate from iminoaspartate
Step 1 of 1: quinolinate synthase (EC 2.5.1.72). Genes: nadA (HX834_04720, A0A7K4MZP3)
  iminosuccinate + dihydroxyacetone phosphate = quinolinate + phosphate + 2 H2O + H(+) [RHEA:25888]

Sub-pathway: nicotinate D-ribonucleotide from quinolinate
Step 1 of 1: nicotinate-nucleotide diphosphorylase (carboxylating) (EC 2.4.2.19). Genes: nadC (HX834_04725, A0A7K4MNH9)
  nicotinate beta-D-ribonucleotide + CO2 + diphosphate = quinolinate + 5-phospho-alpha-D-ribose 1-diphosphate + 2 H(+) [RHEA:12733]

Pathway: NAD(+) biosynthesis (cofactor biosynthesis) in Marine Group I thaumarchaeote.
